A KEGG organism pathway
Organism: Knoellia sp. S7-12 (Prokaryotes > Bacteria > Actinomycetota > Knoellia)
The steps and any description are KEGG's general ones. This genome's genes are matched to them by orthology.
Only part of this genome's gene assignments is listed here.

Reactions:
Glycerol => sn-Glycerol 3-phosphate. ATP + Glycerol <=> ADP + sn-Glycerol 3-phosphate (R00847, EC 2.7.1.30). Catalysed by glycerol kinase: glpK (V6K52_12090).
D-Glyceraldehyde <=> D-Glycerate. D-Glyceraldehyde + NAD+ + H2O <=> D-Glycerate + NADH + H+ (R01752, EC 1.2.1.3). Catalysed by aldehyde dehydrogenase (NAD+): V6K52_14925.

This pathway is Glycerolipid metabolism - Knoellia sp. S7-12.
KEGG pathway kno00561
Class: Metabolism > Lipid metabolism
